L-isoleucine biosynthesis in Paraurantiacibacter namhicola

Class: Amino-acid biosynthesis. Proteins placed by automatic annotation (unreviewed entries).

Sub-pathway: L-isoleucine from 2-oxobutanoate
Step 1 of 4: acetolactate synthase (EC 2.2.1.6). Genes: ilvH (A6F65_01595, A0A1C7D8T8), ilvB (A6F65_01596, A0A1C7D8Y2)
  2 pyruvate + H(+) = (2S)-2-acetolactate + CO2 [RHEA:25249]
Step 2 of 4: ketol-acid reductoisomerase (NADP(+)) (EC 1.1.1.86); ketol-acid reductoisomerase [NAD(P)(+)] (EC 1.1.1.383). Genes: ilvC (A6F65_01593, A0A1C7D953)
  (2R)-2,3-dihydroxy-3-methylbutanoate + NADP(+) = (2S)-2-acetolactate + NADPH + H(+) [RHEA:22068]
  (2R,3R)-2,3-dihydroxy-3-methylpentanoate + NADP(+) = (S)-2-ethyl-2-hydroxy-3-oxobutanoate + NADPH + H(+) [RHEA:13493]
Step 3 of 4: dihydroxy-acid dehydratase (EC 4.2.1.9). Genes: ilvD (A6F65_01854, A0A1C7D9I3)
  (2R)-2,3-dihydroxy-3-methylbutanoate = 3-methyl-2-oxobutanoate + H2O [RHEA:24809]
  (2R,3R)-2,3-dihydroxy-3-methylpentanoate = (S)-3-methyl-2-oxopentanoate + H2O [RHEA:27694]
Step 4 of 4: branched-chain-amino-acid transaminase (EC 2.6.1.42). Genes: ilvE (A6F65_01278, A0A1C7D7X8)
  L-valine + 2-oxoglutarate = 3-methyl-2-oxobutanoate + L-glutamate [RHEA:24813]
  L-isoleucine + 2-oxoglutarate = (S)-3-methyl-2-oxopentanoate + L-glutamate [RHEA:24801]
  L-leucine + 2-oxoglutarate = 4-methyl-2-oxopentanoate + L-glutamate [RHEA:18321]
